2-deoxy-D-ribose 1-phosphate degradation in Gordonia namibiensis NBRC 108229

Class: Carbohydrate degradation. Proteins placed by automatic annotation (unreviewed entries).

Sub-pathway: D-glyceraldehyde 3-phosphate and acetaldehyde from 2-deoxy-alpha-D-ribose 1-phosphate
Step 2 of 2: deoxyribose-phosphate aldolase (EC 4.1.2.4). Genes: deoC (GONAM_22_00360, K6WNR8)
  2-deoxy-D-ribose 5-phosphate = D-glyceraldehyde 3-phosphate + acetaldehyde [RHEA:12821]
